# RNA biosynthesis > RNA polymerase II-dependent transcription > transcription co-activation > TAF module shared with SAGA/TFIId complexes > component TAF6

Organism: Lupinus albus
Source: MapMan bin assignment (PLAZA 5.0)

Genes assigned to this bin (4):
Lalb_Chr10g0091691, Lalb_Chr20g0115801, Lalb_Chr20g0115811, Lalb_Chr20g0116131

Identifier: 15.3.4.1.2
Parent bin: RNA biosynthesis > RNA polymerase II-dependent transcription > transcription co-activation > TAF module shared with SAGA/TFIId complexes
